Pathway: Novobiocin biosynthesis - Microbulbifer sp. THAF38
KEGG pathway mict00401
Organism: Microbulbifer sp. THAF38 (Prokaryotes > Bacteria > other Gammaproteobacteria > Microbulbifer)
Projected from a reference pathway through KEGG orthologs, so not all of it need apply to this organism.
Class: Metabolism > Biosynthesis of other secondary metabolites

## Reactions
  L-Tyrosine <=> 3-(4-Hydroxyphenyl)pyruvate. L-Tyrosine + 2-Oxoglutarate <=> 3-(4-Hydroxyphenyl)pyruvate + L-Glutamate (R00734, EC 2.6.1.1, 2.6.1.9). Catalysed by aspartate aminotransferase: aspC1 (FIU95_12645); histidinol-phosphate aminotransferase: hisC (FIU95_17675).
  Prephenate => 3-(4-Hydroxyphenyl)pyruvate. Prephenate + NAD+ <=> 3-(4-Hydroxyphenyl)pyruvate + CO2 + NADH + H+ (R01728, EC 1.3.1.12). Catalysed by cyclohexadieny/prephenate dehydrogenase / 3-phosphoshikimate 1-carboxyvinyltransferase: aroA (FIU95_07155).
